# Ubiquitin mediated proteolysis - Cebus imitator (Panamanian white-faced capuchin)
KEGG pathway cimi04120
Organism: Cebus imitator (Panamanian white-faced capuchin) (Eukaryotes > Animals > Mammals > Primates)
Derived from the reference map by orthology, which does not show that the pathway is active here.
Class: Genetic Information Processing > Folding, sorting and degradation

Protein ubiquitination plays an important role in eukaryotic cellular processes. It mainly functions as a signal for 26S proteasome dependent protein degradation. The addition of ubiquitin to proteins being degraded is performed by a reaction cascade consisting of three enzymes, named E1 (ubiquitin activating enzyme), E2 (ubiquitin conjugating enzyme), and E3 (ubiquitin ligase). Each E3 has specificity to its substrate, or proteins to be targeted by ubiquitination. Many E3s are discovered in eukaryotes and they are classified into four types: HECT type, U-box type, single RING-finger type, and multi-subunit RING-finger type. Multi-subunit RING-finger E3s are exemplified by cullin-Rbx E3s and APC/C. They consist of a RING-finger-containing subunit (RBX1 or RBX2) that functions to bind E2s, a scaffold-like cullin molecule, adaptor proteins, and a target recognizing subunit that binds substrates.

Genes
- ANAPC1 (108281220): anaphase-promoting complex subunit 1 [K03348]
- XIAP (108281831): E3 ubiquitin-protein ligase XIAP isoform X1 [K04725; EC 2.3.2.27]
- 108282363: ubiquitin-large subunit ribosomal protein L40e [K02927]
- 108282537: NEDD8-conjugating enzyme UBE2F-like isoform X1 [K10687; EC 2.3.2.34]
- 108282623: ubiquitin-large subunit ribosomal protein L40e [K02927]
- FBXW7 (108282757): F-box/WD repeat-containing protein 7 isoform X1 [K10260]
- UBE2L6 (108282907): ubiquitin/ISG15-conjugating enzyme E2 L6 isoform X1 [K04553; EC 2.3.2.23]
- ERCC8 (108283060): DNA excision repair protein ERCC-8 isoform X2 [K10570]
- 108283281: ubiquitin-40S ribosomal protein S27a-like [K02977]
- KEAP1 (108283686): kelch-like ECH-associated protein 1 [K10456]
- 108283730: LOW QUALITY PROTEIN: NEDD8-activating enzyme E1 catalytic subunit-like [K10686; EC 6.2.1.64]
- SAE1 (108283838): SUMO-activating enzyme subunit 1 isoform X1 [K10684; EC 6.2.1.45]
- CDC23 (108284262): cell division cycle protein 23 homolog isoform X1 [K03355]
- ANAPC13 (108284353): anaphase-promoting complex subunit 13 [K12456]
- UBA7 (108284383): ubiquitin-like modifier-activating enzyme 7 isoform X1 [K10698; EC 6.2.1.45]
- CUL4A (108284445): cullin-4A [K10609]
- UBA52 (108284560): ubiquitin-60S ribosomal protein L40 [K02927]
- VHL (108284664): von Hippel-Lindau disease tumor suppressor [K03871]
- 108285114: ubiquitin-40S ribosomal protein S27a-like [K02977]
- CBLC (108285318): E3 ubiquitin-protein ligase CBL-C [K22518; EC 2.3.2.27]
- 108285592: ubiquitin-conjugating enzyme E2 N-like [K10580; EC 2.3.2.23]
- CUL1 (108285616): cullin-1 [K03347]
- UBE4B (108285677): ubiquitin conjugation factor E4 B [K10597; EC 2.3.2.27]
- 108285931: ubiquitin-conjugating enzyme E2 A [K10573; EC 2.3.2.23]
- FBXO2 (108286341): F-box only protein 2 [K10099]
- UBA2 (108286427): SUMO-activating enzyme subunit 2 [K10685; EC 6.2.1.45]
- TRIM32 (108286478): E3 ubiquitin-protein ligase TRIM32 [K10607; EC 2.3.2.27]
- UBOX5 (108286759): RING finger protein 37 isoform X1 [K10600; EC 2.3.2.27]
- ANAPC2 (108287253): anaphase-promoting complex subunit 2 [K03349]
- MGRN1 (108287526): E3 ubiquitin-protein ligase MGRN1 isoform X1 [K10604; EC 2.3.2.27]
- DET1 (108287608): DET1 homolog isoform X1 [K10571]
- UBE2J1 (108288015): ubiquitin-conjugating enzyme E2 J1 isoform X1 [K10578; EC 2.3.2.23]
- 108288059: elongin-C-like [K03872]
- PIAS4 (108288455): E3 SUMO-protein ligase PIAS4 isoform X1 [K16065; EC 2.3.2.27]
- FZR1 (108288474): fizzy-related protein homolog isoform X1 [K03364]
- HERC1 (108288910): probable E3 ubiquitin-protein ligase HERC1 isoform X1 [K10594; EC 2.3.2.26]
- HERC2 (108289143): E3 ubiquitin-protein ligase HERC2 [K10595; EC 2.3.2.26]
- UBE2D3 (108289249): ubiquitin-conjugating enzyme E2 D3 isoform X1 [K06689; EC 2.3.2.23]
- BRCA1 (108289781): breast cancer type 1 susceptibility protein isoform X1 [K10605; EC 2.3.2.27]
- UBE2M (108289983): NEDD8-conjugating enzyme Ubc12 [K10579; EC 2.3.2.34]
- 108290120: anaphase-promoting complex subunit 15-like [K25228]
- 108290174: anaphase-promoting complex subunit 15-like [K25228]
- MID1 (108290188): E3 ubiquitin-protein ligase Midline-1 isoform X1 [K08285; EC 2.3.2.27]
- 108290397: ubiquitin-40S ribosomal protein S27a-like [K02977]
- RBX1 (108290508): E3 ubiquitin-protein ligase RBX1 [K03868; EC 2.3.2.32]
- STUB1 (108290876): E3 ubiquitin-protein ligase CHIP isoform X1 [K09561; EC 2.3.2.27]
- UBE2I (108290898): SUMO-conjugating enzyme UBC9 [K10577]
- ELOB (108290962): elongin-B [K03873]
- UBE2A (108291053): ubiquitin-conjugating enzyme E2 A [K10573; EC 2.3.2.23]
- ITCH (108291120): E3 ubiquitin-protein ligase Itchy homolog [K05632; EC 2.3.2.26]
- UBE2G1 (108291730): ubiquitin-conjugating enzyme E2 G1 [K10575; EC 2.3.2.23]
- 108291842: ubiquitin-conjugating enzyme E2 E3-like [K20217; EC 2.3.2.23]
- 108292298: ubiquitin-large subunit ribosomal protein L40e [K02927]
- UBE2Q1 (108292452): ubiquitin-conjugating enzyme E2 Q1 [K10582; EC 2.3.2.23]
- PIAS1 (108292616): E3 SUMO-protein ligase PIAS1 [K04706; EC 2.3.2.-]
- HERC4 (108292687): probable E3 ubiquitin-protein ligase HERC4 [K10615; EC 2.3.2.26]
- RCHY1 (108293407): RING finger and CHY zinc finger domain-containing protein 1 isoform X1 [K10144; EC 2.3.2.27]
- 108293510: elongin-C [K03872]
- PIAS3 (108293674): E3 SUMO-protein ligase PIAS3 isoform X1 [K16064; EC 2.3.2.-]
- UBE2D4 (108293793): ubiquitin-conjugating enzyme E2 D4 isoform X1 [K06689; EC 2.3.2.23]
- BIRC7 (108294002): baculoviral IAP repeat-containing protein 7 isoform X2 [K16061]
- CUL4B (108294444): cullin-4B isoform X1 [K10609]
- 108294521: LOW QUALITY PROTEIN: uncharacterized protein LOC108294521 [K08770]
- KLHL13 (108294526): kelch-like protein 13 isoform X2 [K10447]
- UBA6 (108294639): ubiquitin-like modifier-activating enzyme 6 isoform X1 [K10699; EC 6.2.1.45]
- 108295031: ubiquitin-conjugating enzyme E2 N-like [K10580; EC 2.3.2.23]
- HUWE1 (108295435): E3 ubiquitin-protein ligase HUWE1 isoform X1 [K10592; EC 2.3.2.26]
- UBA1 (108295522): ubiquitin-like modifier-activating enzyme 1 isoform X2 [K03178; EC 6.2.1.45]
- SMURF2 (108295562): E3 ubiquitin-protein ligase SMURF2 [K04678; EC 2.3.2.26]
- UBE2Q2 (108295887): ubiquitin-conjugating enzyme E2 Q2 isoform X1 [K10582; EC 2.3.2.23]
- ANAPC4 (108296042): anaphase-promoting complex subunit 4 isoform X1 [K03351]
- KLHL9 (108296179): kelch-like protein 9 [K10447]
- PPIL2 (108296196): RING-type E3 ubiquitin-protein ligase PPIL2 [K10598; EC 5.2.1.8]
- UBE2L3 (108296206): ubiquitin-conjugating enzyme E2 L3 isoform X1 [K04552; EC 2.3.2.23]
- CDC16 (108296311): cell division cycle protein 16 homolog isoform X1 [K03353]
- UBE3C (108296865): ubiquitin-protein ligase E3C [K10589; EC 2.3.2.26]
- 108297014: elongin-B-like [K03873]
- DDB1 (108297191): DNA damage-binding protein 1 isoform X2 [K10610]
- CDC34 (108297494): ubiquitin-conjugating enzyme E2 R1 [K02207; EC 2.3.2.23]
- UBE2W (108297524): ubiquitin-conjugating enzyme E2 W isoform X2 [K10688; EC 2.3.2.23, 2.3.2.25]
- 108298431: LOW QUALITY PROTEIN: ubiquitin-like modifier-activating enzyme 1 [K03178; EC 6.2.1.45]
- 108298562: LOW QUALITY PROTEIN: ubiquitin-conjugating enzyme E2 E3-like [K20217; EC 2.3.2.23]
- 108298815: ubiquitin-conjugating enzyme E2 Q2-like [K10582; EC 2.3.2.23]
- 108298877: LOW QUALITY PROTEIN: ubiquitin-like modifier-activating enzyme 1 [K03178; EC 6.2.1.45]
- 108299046: ubiquitin-40S ribosomal protein S27a-like [K02977]
- NHLRC1 (108299383): E3 ubiquitin-protein ligase NHLRC1 [K10602; EC 2.3.2.27]
- WWP1 (108299476): NEDD4-like E3 ubiquitin-protein ligase WWP1 isoform X1 [K05633; EC 2.3.2.26]
- ELOC (108299555): elongin-C isoform X1 [K03872]
- 108299868: LOW QUALITY PROTEIN: cell division cycle protein 20 homolog [K03363]
- 108299945: ubiquitin-conjugating enzyme E2 E2 [K20217; EC 2.3.2.23]
- UBE2E1 (108299947): ubiquitin-conjugating enzyme E2 E1 [K20217; EC 2.3.2.23]
- MDM2 (108300229): E3 ubiquitin-protein ligase Mdm2 isoform X1 [K06643; EC 2.3.2.27]
- 108300593: S-phase kinase-associated protein 1-like [K03094]
- UBE4A (108300598): ubiquitin conjugation factor E4 A [K10596; EC 2.3.2.27]
- CBL (108300640): E3 ubiquitin-protein ligase CBL isoform X2 [K04707; EC 2.3.2.27]
- RNF7 (108300819): RING-box protein 2 isoform X1 [K10611]
- 108300927: S-phase kinase-associated protein 1-like [K03094]
- 108301646: elongin-B-like [K03873]
- ANAPC11 (108301657): anaphase-promoting complex subunit 11 [K03358]
- SOCS3 (108301748): suppressor of cytokine signaling 3 [K04696]
- 108302558: elongin-B-like [K03873]
- 108302804: ubiquitin-conjugating enzyme E2 C-like [K06688; EC 2.3.2.23]
- 108303203: ubiquitin-conjugating enzyme E2 L3-like [K04552; EC 2.3.2.23]
- UBE2K (108303432): ubiquitin-conjugating enzyme E2 K isoform X1 [K04649; EC 2.3.2.23]
- 108303555: RING-box protein 2 [K10611]
- 108303929: NEDD8-conjugating enzyme UBE2F-like [K10687; EC 2.3.2.34]
- 108304028: ubiquitin-conjugating enzyme E2 L3-like [K04552; EC 2.3.2.23]
- 108304129: elongin-B-like [K03873]
- NEDD4L (108304559): E3 ubiquitin-protein ligase NEDD4-like isoform X1 [K13305; EC 2.3.2.26]
- 108304629: ubiquitin-large subunit ribosomal protein L40e [K02927]
- UBR5 (108304654): E3 ubiquitin-protein ligase UBR5 isoform X1 [K10593; EC 2.3.2.26]
- CUL3 (108304713): cullin-3 isoform X1 [K03869]
- TRIP12 (108304724): E3 ubiquitin-protein ligase TRIP12 [K10590; EC 2.3.2.26]
- DDB2 (108304850): DNA damage-binding protein 2 isoform X1 [K10140]
- FBXW8 (108305033): F-box/WD repeat-containing protein 8 [K10264]
- PIAS2 (108305131): E3 SUMO-protein ligase PIAS2 isoform X1 [K16063; EC 2.3.2.-]
- COP1 (108305343): E3 ubiquitin-protein ligase COP1 isoform X1 [K10143; EC 2.3.2.27]
- 108305407: ubiquitin-40S ribosomal protein S27a-like [K02977]
- 108305452: NEDD8-conjugating enzyme UBE2F [K10687; EC 2.3.2.34]
- SIAH1 (108305494): E3 ubiquitin-protein ligase SIAH1 isoform X1 [K04506; EC 2.3.2.27]
- CDC26 (108305514): anaphase-promoting complex subunit CDC26 [K03359]
- 108305537: ubiquitin-40S ribosomal protein S27a-like [K02977]
- TRAF6 (108305750): TNF receptor-associated factor 6 isoform X1 [K03175; EC 2.3.2.27]
- CBLB (108305841): E3 ubiquitin-protein ligase CBL-B isoform X1 [K22517; EC 2.3.2.27]
- 108305873: elongin-C-like [K03872]
- PRPF19 (108306034): pre-mRNA-processing factor 19 isoform X1 [K10599; EC 2.3.2.27]
- BTRC (108306336): F-box/WD repeat-containing protein 1A isoform X1 [K03362]
- 108306503: ubiquitin-40S ribosomal protein S27a-like [K02977]
- UBE2B (108307142): ubiquitin-conjugating enzyme E2 B isoform X1 [K10574; EC 2.3.2.23]
- SKP1 (108307146): S-phase kinase-associated protein 1 [K03094]
- 108307155: ubiquitin-conjugating enzyme E2 C-like [K06688; EC 2.3.2.23]
- UBE2H (108307257): ubiquitin-conjugating enzyme E2 H isoform X1 [K10576; EC 2.3.2.23]
- UBE2E3 (108307354): ubiquitin-conjugating enzyme E2 E3 [K20217; EC 2.3.2.23]
- ANAPC15 (108307522): anaphase-promoting complex subunit 15 isoform X1 [K25228]
- BIRC3 (108307639): baculoviral IAP repeat-containing protein 3 isoform X1 [K16060]
- 108307699: F-box protein 4 [K10291]
- SMURF1 (108308054): E3 ubiquitin-protein ligase SMURF1 isoform X1 [K04678; EC 2.3.2.26]
- ANAPC10 (108308675): anaphase-promoting complex subunit 10 isoform X1 [K03357]
- 108308810: elongin-C-like [K03872]
- BIRC6 (108308820): baculoviral IAP repeat-containing protein 6 [K10586; EC 2.3.2.23]
- 108308857: ubiquitin-conjugating enzyme E2 N-like [K10580; EC 2.3.2.23]
- CUL2 (108309183): cullin-2 [K03870]
- UBE2O (108309463): (E3-independent) E2 ubiquitin-conjugating enzyme isoform X1 [K10581; EC 2.3.2.24]
- UBE2D2 (108310071): ubiquitin-conjugating enzyme E2 D2 [K06689; EC 2.3.2.23]
- SYVN1 (108310251): E3 ubiquitin-protein ligase synoviolin isoform X1 [K10601; EC 2.3.2.27]
- PRKN (108310303): E3 ubiquitin-protein ligase parkin isoform X1 [K04556; EC 2.3.2.31]
- 108310387: RING-box protein 2 [K10611]
- UBE2L5 (108310435): ubiquitin-conjugating enzyme E2 L5 [K04552; EC 2.3.2.23]
- UBE2F (108310623): NEDD8-conjugating enzyme UBE2F [K10687; EC 2.3.2.34]
- 108310759: ubiquitin-conjugating enzyme E2 N-like [K10580; EC 2.3.2.23]
- AIRE (108311147): autoimmune regulator [K10603]
- UBE2G2 (108311279): ubiquitin-conjugating enzyme E2 G2 isoform X1 [K04555; EC 2.3.2.23]
- WWP2 (108311779): NEDD4-like E3 ubiquitin-protein ligase WWP2 isoform X1 [K05630; EC 2.3.2.26]
- 108311790: ubiquitin-conjugating enzyme E2 I [K10577]
- TRIM37 (108312030): E3 ubiquitin-protein ligase TRIM37 [K10608; EC 2.3.2.27]
- SOCS1 (108312172): suppressor of cytokine signaling 1 [K04694]
- UBE2Z (108312262): ubiquitin-conjugating enzyme E2 Z [K10585; EC 2.3.2.23]
- 108312644: anaphase-promoting complex subunit 13-like [K12456]
- 108312668: S-phase kinase-associated protein 1-like [K03094]
- UBE2C (108313031): ubiquitin-conjugating enzyme E2 C [K06688; EC 2.3.2.23]
- UBE3B (108313225): ubiquitin-protein ligase E3B isoform X1 [K10588; EC 2.3.2.26]
- UBE2U (108313235): ubiquitin-conjugating enzyme E2 U [K10584; EC 2.3.2.23]
- CDC20 (108313283): cell division cycle protein 20 homolog [K03363]
- 108313418: ubiquitin-conjugating enzyme E2 N-like [K10580; EC 2.3.2.23]
- ANAPC7 (108313520): anaphase-promoting complex subunit 7 isoform X1 [K03354]
- 108313560: LOW QUALITY PROTEIN: S-phase kinase-associated protein 1-like [K03094]
- UBE2D1 (108313740): ubiquitin-conjugating enzyme E2 D1 isoform X1 [K06689; EC 2.3.2.23]
- RHOBTB1 (108313770): rho-related BTB domain-containing protein 1 isoform X1 [K07868]
- RPS27A (108313818): ubiquitin-40S ribosomal protein S27a [K02977]
- UBE2J2 (108313921): ubiquitin-conjugating enzyme E2 J2 isoform X1 [K04554; EC 2.3.2.23]
- UBA3 (108314065): NEDD8-activating enzyme E1 catalytic subunit isoform X1 [K10686; EC 6.2.1.64]
- 108314143: anaphase-promoting complex subunit 15-like [K25228]
- UBE2R2 (108314185): ubiquitin-conjugating enzyme E2 R2 [K02207; EC 2.3.2.23]
- NEDD4 (108314471): E3 ubiquitin-protein ligase NEDD4 isoform X1 [K10591; EC 2.3.2.26]
- 108314477: LOW QUALITY PROTEIN: ubiquitin-protein ligase E3A-like [K10587; EC 2.3.2.26]
- 108314801: E3 ubiquitin-protein ligase SIAH1-like [K04506; EC 2.3.2.27]
- ANAPC5 (108315126): anaphase-promoting complex subunit 5 isoform X1 [K03352]
- BIRC2 (108315419): baculoviral IAP repeat-containing protein 2 isoform X1 [K16060]
- FANCL (108315595): E3 ubiquitin-protein ligase FANCL isoform X3 [K10606; EC 2.3.2.27]
- 108315619: elongin-C-like [K03872]
- HERC3 (108315654): probable E3 ubiquitin-protein ligase HERC3 isoform X1 [K10614; EC 2.3.2.26]
- 108315963: ubiquitin-40S ribosomal protein S27a-like [K02977]
- UBE2QL1 (108316247): ubiquitin-conjugating enzyme E2Q-like protein 1 [K10582; EC 2.3.2.23]
- UBE2S (108316632): ubiquitin-conjugating enzyme E2 S [K10583; EC 2.3.2.23]
- CUL5 (108316912): cullin-5 isoform X1 [K10612]
- CUL7 (108317116): cullin-7 isoform X1 [K10613]
- FBXW11 (108317318): F-box/WD repeat-containing protein 11 isoform X1 [K03362]
- 108317351: elongin-C-like [K03872]
- PML (108317496): protein PML isoform X1 [K10054; EC 2.3.2.-]
- SKP2 (108317630): S-phase kinase-associated protein 2 isoform X1 [K03875]
- UBE2N (108317923): ubiquitin-conjugating enzyme E2 N [K10580; EC 2.3.2.23]
- MAP3K1 (108317984): mitogen-activated protein kinase kinase kinase 1 [K04416; EC 2.7.11.25]
- 108318067: anaphase-promoting complex subunit 10-like [K03357]
- ANAPC16 (108318145): anaphase-promoting complex subunit 16 [K25229]
- CDC27 (108318299): cell division cycle protein 27 homolog isoform X1 [K03350]
- RHOBTB2 (108318568): rho-related BTB domain-containing protein 2 isoform X1 [K07868]

Related pathways
- Proteasome
